Arginine and proline metabolism - Acidilobus sp. 7A
KEGG pathway acia00330
Organism: Acidilobus sp. 7A (Prokaryotes > Archaea > Thermoproteota > Acidilobus)
Derived from the reference map by orthology, which does not show that the pathway is active here.
Class: Metabolism > Amino acid metabolism

## Polyamine biosynthesis, arginine => agmatine => putrescine => spermidine (module M00133, partly present)
(1) L-Arginine => Agmatine. Reaction R00566. No gene is listed for this step.
(2) Agmatine => Putrescine. Agmatine + H2O <=> Putrescine + Urea (R01157, EC 3.5.3.11). Catalysed by agmatinase: SE86_00690, SE86_01455.
(3) New starting compound: S-Adenosyl-L-methionine => S-Adenosylmethioninamine. S-Adenosyl-L-methionine + H+ <=> S-Adenosylmethioninamine + CO2 (R00178, EC 4.1.1.50). Catalysed by S-adenosylmethionine decarboxylase: SE86_06075.
(4) S-Adenosylmethioninamine + Putrescine => Spermidine. S-Adenosylmethioninamine + Putrescine <=> 5'-Methylthioadenosine + Spermidine (R01920, EC 2.5.1.16). Catalysed by spermidine synthase: SE86_07520.

## Further reactions
  (S)-1-Pyrroline-5-carboxylate <=> L-Proline. L-Proline + NADP+ <=> (S)-1-Pyrroline-5-carboxylate + NADPH + H+ (R01251, EC 1.5.1.2). Catalysed by pyrroline-5-carboxylate reductase: SE86_00960.
  (S)-1-Pyrroline-5-carboxylate <=> L-Proline. L-Proline + NAD+ <=> (S)-1-Pyrroline-5-carboxylate + NADH + H+ (R01248, EC 1.5.1.2). Catalysed by pyrroline-5-carboxylate reductase: SE86_00960.
  Creatinine <=> Creatine. Creatinine + H2O <=> Creatine (R01884, EC 3.5.2.10). Catalysed by creatinine amidohydrolase: SE86_00665.
  N-Methylhydantoin <=> N-Carbamoylsarcosine. ATP + N-Methylhydantoin + 2 H2O <=> ADP + Orthophosphate + N-Carbamoylsarcosine (R03187, EC 3.5.2.14). Catalysed by N-methylhydantoinase A: SE86_04130; N-methylhydantoinase B: SE86_04125.
  L-1-Pyrroline-3-hydroxy-5-carboxylate => Hydroxyproline. Hydroxyproline + NAD+ <=> L-1-Pyrroline-3-hydroxy-5-carboxylate + NADH + H+ (R03291, EC 1.5.1.2). Catalysed by pyrroline-5-carboxylate reductase: SE86_00960.
  L-1-Pyrroline-3-hydroxy-5-carboxylate => Hydroxyproline. Hydroxyproline + NADP+ <=> L-1-Pyrroline-3-hydroxy-5-carboxylate + NADPH + H+ (R03293, EC 1.5.1.2). Catalysed by pyrroline-5-carboxylate reductase: SE86_00960.
  L-erythro-4-Hydroxyglutamate => (4R)-4-Hydroxy-2-oxoglutarate. L-erythro-4-Hydroxyglutamate + 2-Oxoglutarate <=> (4R)-4-Hydroxy-2-oxoglutarate + L-Glutamate (R05052, EC 2.6.1.1). Catalysed by aspartate aminotransferase: SE86_05655, SE86_03705.
